Organism: Spongiactinospora gelatinilytica. Proteins placed by automatic annotation (unreviewed entries).

Sub-pathway: alpha-ribazole from 5,6-dimethylbenzimidazole
Step 1 of 2: nicotinate-nucleotide--dimethylbenzimidazole phosphoribosyltransferase (EC 2.4.2.21). Genes: cobT (C1I98_38405, A0A2W2E2R2)
  5,6-dimethylbenzimidazole + nicotinate beta-D-ribonucleotide = alpha-ribazole 5'-phosphate + nicotinate + H(+) [RHEA:11196]

Pathway: alpha-ribazole biosynthesis (nucleoside biosynthesis) in Spongiactinospora gelatinilytica.
